# Citrate cycle (TCA cycle) - Blautia obeum
KEGG pathway rob00020
Organism: Blautia obeum (Prokaryotes > Bacteria > Clostridia > Blautia)
Projected from a reference pathway through KEGG orthologs, so not all of it need apply to this organism.
Class: Metabolism > Carbohydrate metabolism

The citrate cycle (TCA cycle, Krebs cycle) is an important aerobic pathway for the final steps of the oxidation of carbohydrates and fatty acids. The cycle starts with acetyl-CoA, the activated form of acetate, derived from glycolysis and pyruvate oxidation for carbohydrates and from beta oxidation of fatty acids. The two-carbon acetyl group in acetyl-CoA is transferred to the four-carbon compound of oxaloacetate to form the six-carbon compound of citrate. In a series of reactions two carbons in citrate are oxidized to CO2 and the reaction pathway supplies NADH for use in the oxidative phosphorylation and other metabolic processes. The pathway also supplies important precursor metabolites including 2-oxoglutarate. At the end of the cycle the remaining four-carbon part is transformed back to oxaloacetate. According to the genome sequence data, many organisms seem to lack genes for the full cycle, but contain genes for specific segments.

## Citrate cycle, first carbon oxidation, oxaloacetate => 2-oxoglutarate (module M00010, partly present)
(1) Oxaloacetate + Acetyl-CoA <=> Citrate. Citrate + CoA <=> Acetyl-CoA + H2O + Oxaloacetate (R00351, EC 2.3.3.5). Catalysed by 2-methylcitrate synthase: CK5_18980, CK5_23290.
(2) Citrate <=> Isocitrate. Reaction R01325 then R01900 or R01324. No gene is listed for this step.
(3) Isocitrate => 2-Oxoglutarate. Isocitrate + NADP+ <=> Oxalosuccinate + NADPH + H+ (R01899, EC 1.1.1.42). Catalysed by isocitrate dehydrogenase: CK5_28010. Then: Oxalosuccinate <=> 2-Oxoglutarate + CO2 (R00268, EC 1.1.1.42). Catalysed by isocitrate dehydrogenase: CK5_28010. Alternatively: Isocitrate + NADP+ <=> 2-Oxoglutarate + CO2 + NADPH + H+ (R00267, EC 1.1.1.42). Catalysed by isocitrate dehydrogenase: CK5_28010.

## Further reactions
* Fumarate <=> (S)-Malate. (S)-Malate <=> Fumarate + H2O (R01082, EC 4.2.1.2). Catalysed by fumarate hydratase subunit alpha: CK5_28510; fumarate hydratase subunit beta: CK5_28500.
* Pyruvate <=> Acetyl-CoA. 2 Reduced ferredoxin + Acetyl-CoA + CO2 + 2 H+ <=> 2 Oxidized ferredoxin + Pyruvate + CoA (R01196, EC 1.2.7.1). Catalysed by pyruvate-ferredoxin/flavodoxin oxidoreductase: CK5_30850.
* Oxaloacetate => Phosphoenolpyruvate. ATP + Oxaloacetate <=> ADP + Phosphoenolpyruvate + CO2 (R00341, EC 4.1.1.49). Catalysed by phosphoenolpyruvate carboxykinase (ATP): CK5_07310.

## Modules complete in this genome
* Gluconeogenesis, oxaloacetate => fructose-6P (M00003)
* Pyruvate oxidation, pyruvate => acetyl-CoA (M00307)
